Pentose phosphate pathway in Chitinimonas arctica R3-44

Genome GCF_007431345.1 (Betaproteobacteria); 6 of 8 orthologous groups present.

- Zwf, Glucose-6-phosphate dehydrogenase (COG0364; EC 1.1.1.49): FNU76_RS23385 (WP_144280435.1, 485 aa)
  D-glucose 6-phosphate + NADP(+) = 6-phospho-D-glucono-1,5-lactone + NADPH + H(+)
- Pgl, 6-phosphogluconolactonase (COG0363; EC 3.1.1.31): FNU76_RS23390 (WP_179958266.1, 232 aa)
  6-phospho-D-glucono-1,5-lactone + H2O = 6-phospho-D-gluconate + H(+)
- Rpe, Ribulose-5-phosphate 3-epimerase (COG0036; EC 5.1.3.1): FNU76_RS02165 (WP_143856176.1, 229 aa)
  D-ribulose 5-phosphate = D-xylulose 5-phosphate
- RpiA, Ribose 5-phosphate isomerase A (COG0120; EC 5.3.1.6): FNU76_RS13865 (WP_144278751.1, 218 aa)
  aldehydo-D-ribose 5-phosphate = D-ribulose 5-phosphate
- TktA, Transketolase (COG0021; EC 2.2.1.1): FNU76_RS11410 (WP_144278312.1, 663 aa)
  D-sedoheptulose 7-phosphate + D-glyceraldehyde 3-phosphate = aldehydo-D-ribose 5-phosphate + D-xylulose 5-phosphate
- TalB, Transaldolase (COG0176; EC 2.2.1.2): FNU76_RS13390 (WP_144278671.1, 357 aa)
  D-sedoheptulose 7-phosphate + D-glyceraldehyde 3-phosphate = D-erythrose 4-phosphate + beta-D-fructose 6-phosphate
Not found in this genome: Gnd (COG0362), RpiB (COG0698)
